Pathway: Propanoate metabolism - Aspergillus fischeri
KEGG pathway nfi00640
Organism: Aspergillus fischeri (Eukaryotes > Fungi > Ascomycetes > Eurotiomycetes)
Projected from a reference pathway through KEGG orthologs, so not all of it need apply to this organism.
Class: Metabolism > Carbohydrate metabolism

## Malonate semialdehyde pathway, propanoyl-CoA => acetyl-CoA (module M00013, complete in this genome)
1. Propanoyl-CoA <=> Propenoyl-CoA. Propanoyl-CoA + Oxygen <=> Propenoyl-CoA + Hydrogen peroxide (R12356, EC 1.3.3.6). Catalysed by acyl-CoA oxidase: NFIA_027340.
2. Propenoyl-CoA <=> 3-Hydroxypropionyl-CoA. 3-Hydroxypropionyl-CoA <=> Propenoyl-CoA + H2O (R03045, EC 4.2.1.17, 4.2.1.-). Catalysed by enoyl-CoA hydratase: NFIA_086240, NFIA_094670; multifunctional beta-oxidation protein: NFIA_029500.
3. 3-Hydroxypropionyl-CoA => 3-Hydroxypropanoate. 3-Hydroxypropanoate + CoA <=> 3-Hydroxypropionyl-CoA + H2O (R03158, EC 3.1.2.4). Catalysed by 3-hydroxyisobutyryl-CoA hydrolase: NFIA_074380.
4. 3-Hydroxypropanoate <=> 3-Oxopropanoate. 3-Hydroxypropanoate + NAD+ <=> 3-Oxopropanoate + NADH + H+ (R01608, EC 1.1.1.59). Catalysed by 3-hydroxyisobutyrate/3-hydroxypropionate dehydrogenase: NFIA_056750.
5. 3-Oxopropanoate => Acetyl-CoA. 3-Oxopropanoate + CoA + NAD+ <=> Acetyl-CoA + CO2 + NADH + H+ (R00705, EC 1.2.1.18, 1.2.1.27). Catalysed by malonate-semialdehyde dehydrogenase (acetylating) / methylmalonate-semialdehyde dehydrogenase: NFIA_103470. Alternatively: 3-Oxopropanoate + CoA + NADP+ <=> Acetyl-CoA + CO2 + NADPH + H+ (R00706, EC 1.2.1.18). Catalysed by malonate-semialdehyde dehydrogenase (acetylating) / methylmalonate-semialdehyde dehydrogenase: NFIA_103470.

## Further reactions
- Oxaloacetate + Propanoyl-CoA <=> 2-Methylcitrate. 2-Methylcitrate + CoA <=> Propanoyl-CoA + Oxaloacetate + H2O (R00931, EC 2.3.3.5). Catalysed by 2-methylcitrate synthase: NFIA_050100.
- 2-Methylcitrate => (Z)-But-2-ene-1,2,3-tricarboxylate. 2-Methylcitrate <=> (Z)-But-2-ene-1,2,3-tricarboxylate + H2O (R04424, EC 4.2.1.79). Catalysed by 2-methylcitrate dehydratase: NFIA_050250, NFIA_088800.
- (2S,3R)-3-Hydroxybutane-1,2,3-tricarboxylate <=> Succinate. (2S,3R)-3-Hydroxybutane-1,2,3-tricarboxylate <=> Pyruvate + Succinate (R00409, EC 4.1.3.30). Catalysed by isocitrate/methylisocitrate lyase: NFIA_049200, NFIA_102860; methylisocitrate lyase: NFIA_032730.
- Propanoyl-CoA <=> Propionyladenylate. Propionyladenylate + CoA <=> AMP + Propanoyl-CoA (R00926, EC 6.2.1.1, 6.2.1.17). Catalysed by acetyl-CoA synthetase: NFIA_105020; propionyl-CoA synthetase: NFIA_083500.
- Propionyladenylate <=> Propanoate. ATP + Propanoate <=> Diphosphate + Propionyladenylate (R01354, EC 6.2.1.1, 6.2.1.17). Catalysed by acetyl-CoA synthetase: NFIA_105020; propionyl-CoA synthetase: NFIA_083500.
- Thiamin diphosphate + 2-Oxobutanoate => 2-(alpha-Hydroxypropyl)thiamine diphosphate. 2-Oxobutanoate + Thiamin diphosphate <=> 2-(alpha-Hydroxypropyl)thiamine diphosphate + CO2 (R10996, EC 1.2.4.4). Catalysed by 2-oxoisovalerate dehydrogenase E1 component subunit alpha: NFIA_054480; 2-oxoisovalerate dehydrogenase E1 component subunit beta: NFIA_002400.
- 2-(alpha-Hydroxypropyl)thiamine diphosphate + Enzyme N6-(lipoyl)lysine <=> Enzyme N6-(S-propyldihydrolipoyl)lysine + Thiamin diphosphate (R10997, EC 1.2.4.4). Catalysed by 2-oxoisovalerate dehydrogenase E1 component subunit alpha: NFIA_054480; 2-oxoisovalerate dehydrogenase E1 component subunit beta: NFIA_002400.
- Enzyme N6-(S-propyldihydrolipoyl)lysine => Enzyme N6-(dihydrolipoyl)lysine + Propanoyl-CoA. Propanoyl-CoA + Enzyme N6-(dihydrolipoyl)lysine <=> CoA + Enzyme N6-(S-propyldihydrolipoyl)lysine (R10998, EC 2.3.1.168). Catalysed by 2-oxoisovalerate dehydrogenase E2 component (dihydrolipoyl transacylase): NFIA_104230.
- Enzyme N6-(dihydrolipoyl)lysine => Enzyme N6-(lipoyl)lysine. Enzyme N6-(dihydrolipoyl)lysine + NAD+ <=> Enzyme N6-(lipoyl)lysine + NADH + H+ (R07618, EC 1.8.1.4). Catalysed by dihydrolipoyl dehydrogenase: NFIA_034470.
- Propanoate <=> Propanoyl phosphate. ATP + Propanoate <=> ADP + Propanoyl phosphate (R01353, EC 2.7.2.1). Catalysed by acetate kinase: NFIA_066500.
- beta-Alanine <=> 3-Oxopropanoate. beta-Alanine + 2-Oxoglutarate <=> 3-Oxopropanoate + L-Glutamate (R00908, EC 2.6.1.19). Catalysed by 4-aminobutyrate aminotransferase / (S)-3-amino-2-methylpropionate transaminase: NFIA_004590, NFIA_036430.
- Acetyl-CoA => Malonyl-CoA. ATP + Acetyl-CoA + HCO3- <=> ADP + Orthophosphate + Malonyl-CoA (R00742, EC 6.4.1.2). Catalysed by acetyl-CoA carboxylase / biotin carboxylase 1: NFIA_084280.
- (S)-Methylmalonate semialdehyde => Propanoyl-CoA. (S)-Methylmalonate semialdehyde + CoA + NAD+ <=> Propanoyl-CoA + CO2 + NADH + H+ (R00935, EC 1.2.1.27). Catalysed by malonate-semialdehyde dehydrogenase (acetylating) / methylmalonate-semialdehyde dehydrogenase: NFIA_103470.
- Succinate <=> Succinyl-CoA. GTP + Succinate + CoA <=> GDP + Orthophosphate + Succinyl-CoA (R00432, EC 6.2.1.4). Catalysed by succinyl-CoA synthetase alpha subunit: NFIA_014810, NFIA_036970; succinyl-CoA synthetase beta subunit: NFIA_028840, NFIA_045340.

## Modules complete in this genome
- Malonate semialdehyde pathway, propanoyl-CoA => acetyl-CoA (M00013)
